Organism: Oropetium thomaeum
Source: MapMan bin assignment (PLAZA 5.0)

Adaptor protein (4):
Ot_Chr1_gn31345, Ot_Chr2_g15685, Ot_Chr3_g11511, Ot_Chr5_g03997

Regulatory protein (1):
Ot_Chr3_g17782

Uncoating protein (4):
Ot_Chr5_g03768, Ot_Chr4_g00397, Ot_Chr10_g21910, Ot_Chr3_g11843

Assembly protein (2):
Ot_Chr9_g20430, Ot_Chr2_g05726

MapMan bin: Vesicle trafficking > post-Golgi trafficking > clathrin coated vesicle (CCV) machinery > CCV accessory factor activities
Identifier: 22.3.1.8
Parent bin: Vesicle trafficking > post-Golgi trafficking > clathrin coated vesicle (CCV) machinery
Child terms with annotated genes: Vesicle trafficking > post-Golgi trafficking > clathrin coated vesicle (CCV) machinery > CCV accessory factor activities > adaptor protein (ECA1/2) (4); Vesicle trafficking > post-Golgi trafficking > clathrin coated vesicle (CCV) machinery > CCV accessory factor activities > regulatory protein (MTV1) (1); Vesicle trafficking > post-Golgi trafficking > clathrin coated vesicle (CCV) machinery > CCV accessory factor activities > clathrin uncoating protein (AUL) (4); Vesicle trafficking > post-Golgi trafficking > clathrin coated vesicle (CCV) machinery > CCV accessory factor activities > clathrin assembly protein (PICALM9) (2)
